One subsystem of AGORA2 Pseudomonas psychrophila RGCB 166, a genome-scale metabolic model of Pseudomonas psychrophila RGCB 166, version 2.01: 4 reactions and 13 genes.
Reactions are grouped by the subsystem they have in other AGORA2 strains.

- NAD+ + Prephenate → 3-(4-hydroxyphenyl)pyruvate + CO2 + NADH in the cytoplasm. prephenate dehydrogenase (EC 1.3.1.12), encoded by TU76_RS20625.
- 3-(4-hydroxyphenyl)pyruvate + O2 → CO2 + homogentisate in the cytoplasm. 4-Hydroxyphenylpyruvate:Oxygen Oxidoreductase (EC 1.13.11.27), encoded by TU76_RS05270 or TU76_RS14490.
- 2-Oxoglutarate + L-tyrosine ⇌ 3-(4-hydroxyphenyl)pyruvate + L-glutamate in the cytoplasm. Tyrosine Transaminase (EC 2.6.1.1, 2.6.1.5, 2.6.1.57, 2.6.1.9), encoded by TU76_RS15735 or TU76_RS10030 or TU76_RS11165 or TU76_RS09505 or TU76_RS21270 or TU76_RS16480 or TU76_RS10250 or TU76_RS11035 or (TU76_RS20630 and TU76_RS06680).
- NADP+ + Prephenate → 3-(4-hydroxyphenyl)pyruvate + CO2 + NADPH in the cytoplasm. PrephenateNADP+ oxidoreductase(decarboxylating) (EC 1.3.1.13), encoded by TU76_RS20625.

Genes: TU76_RS05270, TU76_RS14490, TU76_RS20625, TU76_RS15735, TU76_RS10030, TU76_RS11165, TU76_RS09505, TU76_RS21270, TU76_RS16480, TU76_RS10250, TU76_RS11035, TU76_RS20630, TU76_RS06680

Subsystem: Tyrosine metabolism